One subsystem of EMBL GEMs Bradyrhizobium lablabi GAS499, a genome-scale metabolic model of Bradyrhizobium lablabi GAS499: 11 reactions and 26 genes.
The model file names no subsystems; reactions are grouped by the subsystem or pathway that their identifiers have in BiGG, VMH, KEGG or MetaCyc, so a group may be only a fragment of its pathway.

reaction | equation | compartment | EC | gene rule | PMID
Alanyl aminopeptidase (cys-gly) | Cys-Gly + H2O => L-Cysteine + Glycine | cytosol | 3.4.13.18 | WP_079536406.1 or WP_079543497.1 or WP_079544998.1 | -
Cysteine Desulfhydrase | L-Cysteine + H2O => Hydrogen sulfide + Ammonium + Pyruvate | cytosol | 4.4.1.8 | WP_079536056.1 or WP_079539144.1 or WP_079541896.1 | -
Cysteine synthase | O-Acetyl-L-serine + Hydrogen sulfide => Acetate + L-Cysteine + H+ | cytosol | 2.5.1.65 | WP_079536049.1 or WP_079544228.1 or WP_079544458.1 | -
Cysteine desulfurase | L-Cysteine => L-Alanine + Sulfur | cytosol | - | WP_079543497.1 | -
Sulfate adenyltransferase | ATP + GTP + H2O + Sulfate => Adenosine 5'-phosphosulfate + GDP + Phosphate + Diphosphate | cytosol | 2.7.7.4 | WP_079543871.1 or (WP_079536489.1 and WP_079544989.1) or (WP_079544989.1 and WP_079545029.1) | -
Adenylyl-sulfate kinase | Adenosine 5'-phosphosulfate + ATP => ADP + H+ + 3'-Phosphoadenylyl sulfate | cytosol | 2.7.1.25 | WP_079537763.1 or WP_079545947.1 | -
Phosphoadenylyl-sulfate reductase (thioredoxin) | 3'-Phosphoadenylyl sulfate + Reduced thioredoxin => 2 H+ + Adenosine 3',5'-bisphosphate + Sulfite + Oxidized thioredoxin | cytosol | 1.8.4.8 | WP_079538807.1 or WP_079540267.1 | -
3',5'-bisphosphate nucleotidase | H2O + Adenosine 3',5'-bisphosphate => AMP + Phosphate | cytosol | 3.1.3.7 | WP_079538363.1 or WP_079542619.1 or WP_079544408.1 | -
Phosphoadenylyl-sulfate reductase (glutaredoxin) | Glutaredoxin (reduced) + 3'-Phosphoadenylyl sulfate => Glutaredoxin (oxidized) + 2 H+ + Adenosine 3',5'-bisphosphate + Sulfite | cytosol | 1.8.4.8 | WP_079539859.1 or WP_079545630.1 | -
Serine O-acetyltransferase | Acetyl-CoA + L-Serine <=> O-Acetyl-L-serine + Coenzyme A | cytosol | 2.3.1.30 | WP_079536207.1 or WP_079543339.1 or WP_079543739.1 | -
O-acetyl-L-serine sulfhydrylase | O-Acetyl-L-serine + Thiosulfate => Acetate + S-Sulfo-L-cysteine | cytosol | 2.5.1.47 | WP_079538354.1 | -

Genes: WP_079537763.1, WP_079545947.1, WP_079536406.1, WP_079543497.1, WP_079544998.1, WP_079538363.1, WP_079542619.1, WP_079544408.1, WP_079536056.1, WP_079539144.1, WP_079541896.1, WP_079536049.1, WP_079544228.1, WP_079544458.1, WP_079538807.1, WP_079540267.1, WP_079539859.1, WP_079545630.1, WP_079543871.1, WP_079536489.1, WP_079544989.1, WP_079545029.1, WP_079536207.1, WP_079543339.1, WP_079543739.1, WP_079538354.1

Subsystem: Cysteine Metabolism